MapMan bin: Lipid metabolism > glycerolipid biosynthesis > phosphatidylethanolamine > mitochondrial phosphatidylserine decarboxylation pathway > membrane juxtaposition-dependent route > MICOS complex > component Mic60
Species: Capsicum annuum
Database: MapMan bin assignment (PLAZA 5.0)
Identifier: 5.2.4.3.2.1.1
Parent bin: Lipid metabolism > glycerolipid biosynthesis > phosphatidylethanolamine > mitochondrial phosphatidylserine decarboxylation pathway > membrane juxtaposition-dependent route > MICOS complex

Genes assigned to this bin (1):
- CAN.G727.1
